# RNA degradation - Cebus imitator (Panamanian white-faced capuchin)
KEGG pathway cimi03018
Organism: Cebus imitator (Panamanian white-faced capuchin) (Eukaryotes > Animals > Mammals > Primates)
Genes are placed on KEGG's reference pathway by orthology. The organism may not use every step.
Class: Genetic Information Processing > Folding, sorting and degradation

## Interactions and regulation (reference wiring, genes placed by orthology)
- PAN2 binds PAN3.
- PABPC4 group (PABPC4, PABPC5, PABPC1, PABPC3, PABPC4L, PABPC1L, 108296834 [PABPC], 108297289 [PABPC], 108298189 [PABPC]) binds TOB2 group (TOB2, BTG4, BTG2, BTG3, TOB1, BTG1).
- PABPC4 group activates PAN3 by binding.
- PABPC4 group activates CNOT7/CNOT8.

## Genes
- PFKP (108294504): ATP-dependent 6-phosphofructokinase, platelet type [K00850; EC 2.7.1.11]
- PFKM (108304804): ATP-dependent 6-phosphofructokinase, muscle type [K00850; EC 2.7.1.11]
- PFKL (108311258): ATP-dependent 6-phosphofructokinase, liver type isoform X1 [K00850; EC 2.7.1.11]
- PNPT1 (108313803): polyribonucleotide nucleotidyltransferase 1, mitochondrial isoform X2 [K00962; EC 2.7.7.8]
- PNLDC1 (108310896): poly(A)-specific ribonuclease PNLDC1 isoform X1 [K01148; EC 3.1.13.4]
- PARN (108312212): poly(A)-specific ribonuclease PARN isoform X1 [K01148; EC 3.1.13.4]
- ENO3 (108281316): beta-enolase [K01689; EC 4.2.1.11]
- ENO1 (108285660): alpha-enolase [K01689; EC 4.2.1.11]
- ENO2 (108294995): gamma-enolase [K01689; EC 4.2.1.11]
- 108304672: alpha-enolase-like [K01689; EC 4.2.1.11]
- 108305460: LOW QUALITY PROTEIN: alpha-enolase-like [K01689; EC 4.2.1.11]
- 108308302: beta-enolase [K01689; EC 4.2.1.11]
- TENT4B (108305478): terminal nucleotidyltransferase 4B isoform X1 [K03514; EC 2.7.7.19]
- TENT4A (108316242): terminal nucleotidyltransferase 4A isoform X1 [K03514; EC 2.7.7.19]
- EXOSC9 (108281909): exosome complex component RRP45 [K03678]
- EXOSC2 (108282996): exosome complex component RRP4 isoform X1 [K03679]
- EXOSC3 (108314293): exosome complex component RRP40 isoform X1 [K03681]
- HSPA9 (108284252): stress-70 protein, mitochondrial isoform X1 [K04043]
- 108290159: LOW QUALITY PROTEIN: stress-70 protein, mitochondrial-like [K04043]
- 108287785: 60 kDa heat shock protein, mitochondrial [K04077; EC 5.6.1.7]
- 108303460: LOW QUALITY PROTEIN: 60 kDa heat shock protein, mitochondrial-like [K04077; EC 5.6.1.7]
- HSPD1 (108315707): 60 kDa heat shock protein, mitochondrial [K04077; EC 5.6.1.7]
- EXOSC1 (108285540): exosome complex component CSL4 [K07573]
- CNOT4 (108307225): CCR4-NOT transcription complex subunit 4 isoform X1 [K10643; EC 2.3.2.27]
- EXOSC4 (108291315): exosome complex component RRP41 [K11600]
- PAN2 (108309775): PAN2-PAN3 deadenylation complex catalytic subunit PAN2 isoform X1 [K12571; EC 3.1.13.4]
- PAN3 (108310421): PAN2-PAN3 deadenylation complex subunit PAN3 [K12572]
- CNOT3 (108282134): CCR4-NOT transcription complex subunit 3 isoform X1 [K12580]
- CNOT7 (108311983): CCR4-NOT transcription complex subunit 7 isoform X1 [K12581]
- CNOT8 (108312578): CCR4-NOT transcription complex subunit 8 [K12581]
- DCPS (108302656): m7GpppX diphosphatase [K12584; EC 3.6.1.59]
- DIS3 (108300729): exosome complex exonuclease RRP44 isoform X1 [K12585; EC 3.1.13.-]
- EXOSC8 (108310831): exosome complex component RRP43 [K12586]
- EXOSC6 (108294387): exosome complex component MTR3 [K12587]
- EXOSC7 (108299665): exosome complex component RRP42 isoform X1 [K12589]
- EXOSC5 (108285661): exosome complex component RRP46 isoform X1 [K12590]
- EXOSC10 (108286297): exosome component 10 isoform X1 [K12591; EC 3.1.13.-]
- C1D (108299685): nuclear nucleic acid-binding protein C1D [K12592]
- MPHOSPH6 (108313466): M-phase phosphoprotein 6 isoform X1 [K12593]
- ZCCHC7 (108314279): zinc finger CCHC domain-containing protein 7 isoform X1 [K12597]
- MTREX (108317962): exosome RNA helicase MTR4 [K12598; EC 5.6.2.6]
- SKIC2 (108299807): helicase SKI2W isoform X1 [K12599; EC 5.6.2.6]
- SKIC3 (108292945): tetratricopeptide repeat protein 37 isoform X1 [K12600]
- SKIC8 (108296764): WD repeat-containing protein 61 [K12602]
- CNOT6 (108296928): CCR4-NOT transcription complex subunit 6 isoform X1 [K12603; EC 3.1.13.4]
- CNOT6L (108312244): CCR4-NOT transcription complex subunit 6-like isoform X1 [K12603; EC 3.1.13.4]
- CNOT1 (108285402): CCR4-NOT transcription complex subunit 1 [K12604]
- CNOT2 (108289754): CCR4-NOT transcription complex subunit 2 isoform X1 [K12605]
- CNOT9 (108309062): CCR4-NOT transcription complex subunit 9 isoform X1 [K12606]
- CNOT10 (108299421): CCR4-NOT transcription complex subunit 10 isoform X1 [K12607]
- DCP1A (108300638): mRNA-decapping enzyme 1A [K12610; EC 3.-.-.-]
- DCP1B (108315881): mRNA-decapping enzyme 1B isoform X1 [K12611; EC 3.-.-.-]
- DCP2 (108303373): m7GpppN-mRNA hydrolase isoform X1 [K12613; EC 3.6.1.62]
- DDX6 (108300486): probable ATP-dependent RNA helicase DDX6 [K12614; EC 5.6.2.7]
- EDC3 (108298443): enhancer of mRNA-decapping protein 3 [K12615]
- EDC4 (108311814): enhancer of mRNA-decapping protein 4 isoform X1 [K12616]
- PATL1 (108282863): protein PAT1 homolog 1 [K12617]
- XRN1 (108300827): 5'-3' exoribonuclease 1 isoform X1 [K12618; EC 3.1.13.-]
- XRN2 (108313131): 5'-3' exoribonuclease 2 [K12619; EC 3.1.13.-]
- LSM1 (108310095): U6 snRNA-associated Sm-like protein LSm1 [K12620]
- LSM2 (108299826): U6 snRNA-associated Sm-like protein LSm2 [K12621]
- 108303405: LOW QUALITY PROTEIN: U6 snRNA-associated Sm-like protein LSm2 [K12621]
- 108312878: U6 snRNA-associated Sm-like protein LSm2 [K12621]
- LSM3 (108286915): U6 snRNA-associated Sm-like protein LSm3 [K12622]
- 108293951: U6 snRNA-associated Sm-like protein LSm3 [K12622]
- 108297705: U6 snRNA-associated Sm-like protein LSm3 [K12622]
- 108309232: U6 snRNA-associated Sm-like protein LSm3 [K12622]
- LSM4 (108284548): U6 snRNA-associated Sm-like protein LSm4 isoform X1 [K12623]
- 108296074: U6 snRNA-associated Sm-like protein LSm5 [K12624]
- LSM5 (108303332): U6 snRNA-associated Sm-like protein LSm5 [K12624]
- 108316148: U6 snRNA-associated Sm-like protein LSm5 [K12624]
- LSM6 (108308788): U6 snRNA-associated Sm-like protein LSm6 [K12625]
- 108309438: U6 snRNA-associated Sm-like protein LSm6 [K12625]
- LSM7 (108288512): U6 snRNA-associated Sm-like protein LSm7 [K12626]
- LSM8 (108308997): LSM8 homolog, U6 small nuclear RNA associated [K12627]
- PABPC4 (108288857): polyadenylate-binding protein 4 isoform X1 [K13126]
- PABPC5 (108294229): polyadenylate-binding protein 5 [K13126]
- 108296834: polyadenylate-binding protein 1-like [K13126]
- PABPC1 (108297050): polyadenylate-binding protein 1 [K13126]
- 108297289: polyadenylate-binding protein 1-like 2 [K13126]
- 108298189: LOW QUALITY PROTEIN: polyadenylate-binding protein 1-like [K13126]
- PABPC3 (108310494): polyadenylate-binding protein 3 [K13126]
- PABPC4L (108310571): polyadenylate-binding protein 4-like [K13126]
- PABPC1L (108313002): polyadenylate-binding protein 1-like [K13126]
- DHX36 (108300208): LOW QUALITY PROTEIN: ATP-dependent DNA/RNA helicase DHX36 [K14442; EC 5.6.2.6]
- TOB2 (108290499): protein Tob2 [K14443]
- BTG4 (108295481): protein BTG4 [K14443]
- BTG2 (108302008): protein BTG2 [K14443]
- BTG3 (108311973): protein BTG3 isoform X1 [K14443]
- TOB1 (108312319): protein Tob1 [K14443]
- BTG1 (108317907): protein BTG1 [K14443]
- 108290368: U8 snoRNA-decapping enzyme-like [K16855; EC 3.6.1.62, 3.6.1.64]
- 108290369: U8 snoRNA-decapping enzyme isoform X1 [K16855; EC 3.6.1.62, 3.6.1.64]
- DIS3L (108292247): DIS3-like exonuclease 1 [K18681; EC 3.1.13.-]
